Organism: Canis lupus familiaris

Receptors in cell-cell communication lists:
EDNRA (Endothelin-1 receptor): listed by ConnectomeDB2025; inferred from the human pair; PMID 10770212, 7647976, 9082970
EDNRB (Endothelin receptor type B): listed by ConnectomeDB2025; inferred from the human pair; PMID 12972292, 1713452, 2175397, 7524189

Ligand: EDN1
Protein name: Endothelin-1